Nicotinate and nicotinamide metabolism - Dipodomys ordii (Ord's kangaroo rat)
KEGG pathway dord00760
Organism: Dipodomys ordii (Ord's kangaroo rat) (Eukaryotes > Animals > Mammals > Rodents)
Projected from a reference pathway through KEGG orthologs, so not all of it need apply to this organism.
Class: Metabolism > Metabolism of cofactors and vitamins

## NAD biosynthesis, aspartate => quinolinate => NAD (module M00115, partly present)
1) L-Aspartate => Iminoaspartate. L-Aspartate + NAD+ <=> Iminoaspartate + NADH + H+ (R07410, EC 1.4.1.21). Catalysed by aspartate dehydrogenase: Aspdh (105994278). Alternatively: L-Aspartate + NADP+ <=> Iminoaspartate + NADPH + H+ (R07407, EC 1.4.1.21). Catalysed by aspartate dehydrogenase: Aspdh.
2) Iminoaspartate => Quinolinate. Reaction R04292. No gene is listed for this step.
3) Quinolinate => Nicotinate D-ribonucleotide. Nicotinate D-ribonucleotide + Diphosphate + CO2 <=> Quinolinate + 5-Phospho-alpha-D-ribose 1-diphosphate (R03348, EC 2.4.2.19). Catalysed by nicotinate-nucleotide pyrophosphorylase (carboxylating): Qprt (105982187).
4) Nicotinate D-ribonucleotide <=> Deamino-NAD+. ATP + Nicotinate D-ribonucleotide <=> Diphosphate + Deamino-NAD+ (R03005, EC 2.7.7.1, 2.7.7.18). Catalysed by nicotinamide mononucleotide adenylyltransferase: Nmnat2 (105985209), Nmnat3 (105999617), Nmnat1 (106000196).
5) Deamino-NAD+ => NAD+. ATP + Deamino-NAD+ + L-Glutamine + H2O <=> AMP + Diphosphate + NAD+ + L-Glutamate (R00257, EC 6.3.5.1). Catalysed by NAD+ synthase (glutamine-hydrolysing): Nadsyn1 (105989251).

## Further reactions
* Nicotinate D-ribonucleotide <=> Nicotinate. Nicotinate D-ribonucleotide + Diphosphate + ADP + Orthophosphate <=> Nicotinate + 5-Phospho-alpha-D-ribose 1-diphosphate + ATP + H2O + H+ (R01724, EC 6.3.4.21). Catalysed by nicotinate phosphoribosyltransferase: Naprt (105998974).
* Nicotinate D-ribonucleotide => Nicotinate D-ribonucleoside. Nicotinate D-ribonucleotide + H2O <=> Nicotinate D-ribonucleoside + Orthophosphate (R03346, EC 3.1.3.5). Catalysed by 5'-nucleotidase: 105983607, Nt5m (105985710), Nt5c1a (105986098), Nt5c2 (105986716), 105992382, Nt5c (106002787); 5'-nucleotidase: Nt5e (105998218).
* Nicotinate D-ribonucleoside <=> Nicotinate. Nicotinate D-ribonucleoside + Orthophosphate <=> Nicotinate + alpha-D-Ribose 1-phosphate + H+ (R02295, EC 2.4.2.1). Catalysed by purine-nucleoside phosphorylase: Pnp (106000426).
* Nicotinate D-ribonucleoside => Nicotinate D-ribonucleotide. Nicotinate D-ribonucleotide + ADP <=> Nicotinate D-ribonucleoside + ATP (R03347, EC 2.7.1.173). Catalysed by nicotinamide/nicotinate riboside kinase: Nmrk1 (105987277).
* Deamino-NAD+ => Nicotinate D-ribonucleotide. Deamino-NAD+ + H2O <=> AMP + Nicotinate D-ribonucleotide (R03004, EC 3.6.1.22, 3.6.1.9). Catalysed by ectonucleotide pyrophosphatase/phosphodiesterase family member 1/3: Enpp3 (105993494), Enpp1 (105993508); NAD+ diphosphatase: Nudt12 (105989843), Nudt13 (105992692).
* NAD+ => Nicotinamide. NAD+ + H2O <=> Nicotinamide + ADP-ribose (R00102, EC 3.2.2.6). Catalysed by ADP-ribosyl cyclase 1: Cd38 (105980338); ADP-ribosyl cyclase 2: Bst1 (105980149); NAD(+) hydrolase SARM1: Sarm1 (105985760).
* Nicotinamide => 1-Methylnicotinamide. S-Adenosyl-L-methionine + Nicotinamide + H+ <=> S-Adenosyl-L-homocysteine + 1-Methylnicotinamide (R01269, EC 2.1.1.1). Catalysed by nicotinamide N-methyltransferase: Nnmt (105980823).
* 1-Methylnicotinamide => N1-Methyl-4-pyridone-5-carboxamide. 1-Methylnicotinamide + Oxygen + H2O <=> N1-Methyl-4-pyridone-5-carboxamide + Hydrogen peroxide + H+ (R04085, EC 1.2.3.1). Catalysed by aldehyde oxidase: Aox1 (105981417), 105983958, 105984047, 105997286.
* 1-Methylnicotinamide => N1-Methyl-2-pyridone-5-carboxamide. 1-Methylnicotinamide + Oxygen + H2O <=> N1-Methyl-2-pyridone-5-carboxamide + Hydrogen peroxide + H+ (R08408, EC 1.2.3.1). Catalysed by aldehyde oxidase: Aox1, 105983958, 105984047, 105997286.
* NAD+ => Nicotinamide D-ribonucleotide. NAD+ + H2O <=> AMP + Nicotinamide D-ribonucleotide (R00103, EC 3.6.1.22, 3.6.1.9). Catalysed by ectonucleotide pyrophosphatase/phosphodiesterase family member 1/3: Enpp3, Enpp1; NAD+ diphosphatase: Nudt12, Nudt13.
* Nicotinamide D-ribonucleotide <=> NAD+. ATP + Nicotinamide D-ribonucleotide <=> Diphosphate + NAD+ (R00137, EC 2.7.7.1, 2.7.7.18). Catalysed by nicotinamide mononucleotide adenylyltransferase: Nmnat2, Nmnat3, Nmnat1.
* NAD+ => NADP+. ATP + NAD+ <=> ADP + NADP+ (R00104, EC 2.7.1.23). Catalysed by NAD+ kinase: Nadk2 (105987313), Nadk (105999633).
* NADP+ => Nicotinamide. NADP+ + Nicotinate <=> Nicotinamide + Nicotinic acid adenine dinucleotide phosphate (R00119, EC 2.4.99.20). Catalysed by ADP-ribosyl cyclase 1: Cd38; ADP-ribosyl cyclase 2: Bst1.
* NAD+ => Nicotinamide. NAD+ + Histone N6-acetyl-L-lysine + H2O <=> Nicotinamide + Histone-L-lysine + O-Acetyl-ADP-ribose + H+ (R10633, EC 2.3.1.286). Catalysed by NAD-dependent protein deacetylase sirtuin 1: Sirt1 (105986341); NAD-dependent protein deacetylase sirtuin 2: Sirt2 (105993163); NAD-dependent protein deacetylase sirtuin 3: Sirt3 (105998614); NAD-dependent protein deacetylase/lipoamidase sirtuin 4: Sirt4 (105984241); NAD-dependent protein deacetylase sirtuin 5: Sirt5 (105996357); NAD-dependent protein deacetylase sirtuin 6: Sirt6 (105990370).
* NAD+ => Nicotinamide. NAD+ + Protein N6-acetyl-L-lysine + H2O <=> Nicotinamide + Protein lysine + O-Acetyl-ADP-ribose + H+ (R10634, EC 2.3.1.286). Catalysed by NAD-dependent protein deacetylase sirtuin 1: Sirt1; NAD-dependent protein deacetylase sirtuin 2: Sirt2; NAD-dependent protein deacetylase sirtuin 3: Sirt3; NAD-dependent protein deacetylase/lipoamidase sirtuin 4: Sirt4; NAD-dependent protein deacetylase sirtuin 5: Sirt5; NAD-dependent protein deacetylase sirtuin 6: Sirt6.
* NAD+ <=> NADP+. NADPH + NAD+ + H+ <=> NADP+ + NADH + H+ (R13176, EC 7.1.1.1). Catalysed by proton-translocating NAD(P)+ transhydrogenase: Nnt (105987362).
* Nicotinamide D-ribonucleotide <=> Nicotinamide. Nicotinamide D-ribonucleotide + Diphosphate <=> Nicotinamide + 5-Phospho-alpha-D-ribose 1-diphosphate (R01271, EC 2.4.2.12). Catalysed by nicotinamide phosphoribosyltransferase: Nampt (105999663).
* Nicotinamide D-ribonucleotide => Nicotinamide-beta-riboside. Nicotinamide D-ribonucleotide + H2O <=> Nicotinamide-beta-riboside + Orthophosphate (R02323, EC 3.1.3.5). Catalysed by 5'-nucleotidase: 105983607, Nt5m, Nt5c1a, Nt5c2, 105992382, Nt5c; 5'-nucleotidase: Nt5e.
* Nicotinamide-beta-riboside <=> Nicotinamide. Nicotinamide-beta-riboside + Orthophosphate <=> Nicotinamide + alpha-D-Ribose 1-phosphate (R02294, EC 2.4.2.1). Catalysed by purine-nucleoside phosphorylase: Pnp.
* Nicotinamide-beta-riboside => Nicotinamide D-ribonucleotide. ATP + Nicotinamide-beta-riboside <=> ADP + Nicotinamide D-ribonucleotide (R02324, EC 2.7.1.22). Catalysed by nicotinamide/nicotinate riboside kinase: Nmrk1.

## Modules complete in this genome
* NAD biosynthesis, tryptophan => quinolinate => NAD (M00912)
